Protoporphyrin-IX biosynthesis in Pseudodesulfovibrio aespoeensis Aspo-2

Class: Porphyrin-containing compound metabolism. Proteins placed by automatic annotation (unreviewed entries).

Sub-pathway: 5-aminolevulinate from L-glutamyl-tRNA(Glu)
Step 1 of 2: glutamyl-tRNA reductase (EC 1.2.1.70). Genes: hemA (Daes_1535, E6VWP8)
  (S)-4-amino-5-oxopentanoate + tRNA(Glu) + NADP(+) = L-glutamyl-tRNA(Glu) + NADPH + H(+) [RHEA:12344]
Step 2 of 2: glutamate-1-semialdehyde 2,1-aminomutase (EC 5.4.3.8). Genes: hemL (Daes_0753, E6VQP3)
  (S)-4-amino-5-oxopentanoate = 5-aminolevulinate [RHEA:14265]

Sub-pathway: coproporphyrinogen-III from 5-aminolevulinate
Step 1 of 4: porphobilinogen synthase (EC 4.2.1.24). Genes: Daes_2205 (E6VSW7)
  2 5-aminolevulinate = porphobilinogen + 2 H2O + H(+) [RHEA:24064]
Step 2 of 4: hydroxymethylbilane synthase (EC 2.5.1.61). Genes: hemC (Daes_2835, E6VY17)
  4 porphobilinogen + H2O = hydroxymethylbilane + 4 NH4(+) [RHEA:13185]
